# External stimuli response > carbon dioxide > sensing and signalling > signal transducer kinase (OST1)

Organism: Manihot esculenta
Source: MapMan bin assignment (MapMan store resource 540)

Genes assigned to this bin (4):
- LOC110628118 (serine/threonine-protein kinase SAPK10)
- LOC110605352 (serine/threonine-protein kinase SRK2E)
- LOC110600751 (serine/threonine-protein kinase SRK2E)
- LOC110629381 (serine/threonine-protein kinase SRK2I)

Identifier: 26.2.1.3
Parent bin: External stimuli response > carbon dioxide > sensing and signalling
